Polypeptide chain elongation in Pseudooceanicola nitratireducens

Class: Protein biosynthesis. Proteins placed by automatic annotation (unreviewed entries).

Other members. Genes: efp (SAMN05421762_2783, A0A1I1NGH0)
